Cellular response to hypoxia

Organism: Drosophila melanogaster
Source: Reactome R-DME-1234174; GO: cellular response to hypoxia (GO:0071456)

Inferred computationally, by protein orthology, from the curated human pathway; names of forms and residue numbers follow that pathway's proteins.

PMID: 19704417, 21335549, 20965423, 16724055, 19339544, 20728359, 17916722, 18498744, 15304631

Part of: Cellular responses to stress
Sub-pathways:
- Regulation of gene expression by Hypoxia-inducible Factor
- Oxygen-dependent proline hydroxylation of Hypoxia-inducible Factor Alpha

Members (sub-pathways included) (47): Cul2, EloB, EloC, Hph, Prosalpha1, Prosalpha2, Prosalpha3, Prosalpha4, Prosalpha4T1, Prosalpha4T2, Prosalpha5, Prosalpha6, Prosalpha7, Prosbeta1, Prosbeta2, Prosbeta3, Prosbeta4, Prosbeta5, Prosbeta7, Roc1a, RpL40, RpS27A, Rpn1, Rpn11, Rpn12, Rpn13, Rpn2, Rpn3, Rpn5, Rpn6, Rpn7, Rpn8, Rpn9, Rpt1, Rpt2, Rpt3, Rpt4, Rpt5, Rpt6, Ubi-p5E, Ubi-p63E, Vhl, eff, jub, nej, sima, tgo